MapMan bin: Protein homeostasis > ubiquitin-proteasome system > 26S proteasome > 19S regulatory particle > ATPase components > regulatory component RPT6
Species: Durio zibethinus
Database: MapMan bin assignment (PLAZA 5.0)
Identifier: 19.2.5.2.1.6
Parent bin: Protein homeostasis > ubiquitin-proteasome system > 26S proteasome > 19S regulatory particle > ATPase components

Genes assigned to this bin (3):
- Duzib168G1837
- Duzib150G0544
- Duzib187G1423
